Organism: Galdieria sulphuraria
Source: MapMan bin assignment (Mercator4 X4, Ensembl Plants 39)

Genes assigned to this bin (1):
- Gasu_51590 (pre-mRNA-splicing factor RBM22/SLT11)

MapMan bin: RNA processing > RNA splicing > spliceosome-associated non-snRNP MOS4-associated complex (MAC) > associated components > MAC5 component
Identifier: 16.4.5.2.1
Parent bin: RNA processing > RNA splicing > spliceosome-associated non-snRNP MOS4-associated complex (MAC) > associated components
